L-tryptophan biosynthesis in Clostridium kluyveri DSM 555

Class: Amino-acid biosynthesis. Proteins placed by automatic annotation (unreviewed entries).

Sub-pathway: L-tryptophan from chorismate
Step 1 of 5: anthranilate synthase (EC 4.1.3.27). Genes: trpE (CKL_1274, A5N7N5)
  chorismate + L-glutamine = anthranilate + pyruvate + L-glutamate + H(+) [RHEA:21732]
